Gut microbiome atlas model msp_0996: Glyoxylate and dicarboxylate metabolism
Organism: unclassified Clostridiales 4 (metagenomic species pangenome msp_0996)
6 reactions.
The model file names no subsystems; reactions are grouped by the subsystem or pathway that their identifiers have in BiGG, VMH, KEGG or MetaCyc, so a group may be only a fragment of its pathway.

1. 4-Hydroxy-2-oxoglutarate glyoxylate-lyase, EC 4.1.3.16, 4.1.1.3, 4.1.2.14
   4-Hydroxy-2-oxoglutarate -> Pyruvate + Glyoxalate  (cytosol)

2. Glycolate:NAD+ oxidoreductase, EC 1.1.1.26, 1.1.1.29
   NADH + Glyoxalate + H+ -> NAD + Glycolate  (cytosol)

3. (S)-2-Hydroxy-acid:oxygen 2-oxidoreductase, EC 1.1.3.15
   O2 + Glycolate -> H2O2 + Glyoxalate  (cytosol)

4. glycolaldehyde:NAD+ oxidoreductase, EC 1.2.1.21
   H2O + NAD + Glycolaldehyde -> NADH + 2 H+ + Glycolate  (cytosol)

5. 2-Phosphoglycolate phosphohydrolase, EC 3.1.3.18
   H2O + 2-Phosphoglycolate -> Phosphate + H+ + Glycolate  (cytosol)

6. L-Glutamate:ferredoxin oxidoreductase (transaminating), EC 1.4.7.1
   2-Oxoglutarate + L-Glutamine + 2 H+ + 2 Reducedferredoxin -> 2 L-Glutamate + 2 Oxidizedferredoxin  (cytosol)